One subsystem of EMBL GEMs Prochlorococcus marinus str MIT 9313 MIT9313, a genome-scale metabolic model of Prochlorococcus marinus str MIT 9313 MIT9313: 3 reactions.
The model file names no subsystems; reactions are grouped by the subsystem or pathway that their identifiers have in BiGG, VMH, KEGG or MetaCyc, so a group may be only a fragment of its pathway.

1. FAO10
   ATP + 9 CoA + 7 FAD + 8 H2O + 8 NAD+ + Octadecenoate (n-C18:1) -> 9 Acetyl-CoA + AMP + 7 FADH2 + 8 H+ + 8 NADH + Diphosphate  (cytosol)

2. Fatty acid oxidation (octadecanoate)
   ATP + 9 CoA + 8 FAD + 8 H2O + 8 NAD+ + Octadecanoate (n-C18:0) -> 9 Acetyl-CoA + AMP + 8 FADH2 + 8 H+ + 8 NADH + Diphosphate  (cytosol)

3. PLCD
   H2O + Phosphatidyl 1D myo inositol -> 1,2-Diacyl-sn-glycerol (dihexadecanoyl, n-C16:0) + H+ + 1D-myo-Inositol 1-phosphate  (cytosol)

Subsystem: Fatty Acid Metabolism